Clusters of the STRING functional association network
Organism: Gossypium raimondii

Heat shock factor binding 1, and Predicted membrane protein: A0A0D2PA15, A0A0D2QBZ3, A0A0D2R9Y0, A0A0D2T8L5, A0A0D2VQ67
Lipid transport, and Pentacotripeptide-repeat region of PRORP: A0A0D2Q3Q9, A0A0D2Q9M0, A0A0D2RJ42, A0A0D2VGK7, A0A0D2W2B4
Mostly uncharacterized, incl. Regulation of MAP kinase activity, and SecE/Sec61-gamma subunits of protein translocation complex: A0A0D2LRT6, A0A0D2N248, A0A0D2N9T8, A0A0D2NCF6, A0A0D2PWM6, A0A0D2PZ68, MLO-7, A0A0D2QE09, A0A0D2QN16, A0A0D2QNB8, A0A0D2RK00, A0A0D2SE49, A0A0D2SEF9, A0A0D2SK47, A0A0D2SLJ7, A0A0D2TG36, A0A0D2TRM8, A0A0D2TV86, A0A0D2U1T2, A0A0D2W511
Mixed, incl. Regulation of MAP kinase activity, and Rubredoxin-like domain: A0A0D2LRT6, A0A0D2N248, A0A0D2NCF6, MLO-7, A0A0D2QN16, A0A0D2QNB8, A0A0D2RK00, A0A0D2SEF9, A0A0D2SLJ7, A0A0D2TG36, A0A0D2TRM8, A0A0D2TV86, A0A0D2W511
Mixed, incl. Regulation of MAP kinase activity, and Rubredoxin-like domain: A0A0D2N248, A0A0D2NCF6, A0A0D2QN16, A0A0D2QNB8, A0A0D2SLJ7, A0A0D2TRM8
Mixed, incl. SecE/Sec61-gamma subunits of protein translocation complex, and Thioredoxin-like fold: A0A0D2N9T8, A0A0D2PWM6, A0A0D2PZ68, A0A0D2SE49, A0A0D2SK47
Mixed, incl. Small G protein signalling modulator 1/2, Rab-binding domain, and ADP-ribosylation factor GTPase-activating protein AGD11/12/13: A0A0D2NFY6, A0A0D2QQA9, A0A0D2R566, A0A0D2RBL4, A0A0D2RYP4, A0A0D2U797, A0A0D2UXW5, A0A0D2V0B6
Mostly uncharacterized, incl. Mitochondrial glycoprotein, and Short-chain carboxylesterase activity: A0A0D2LT35, A0A0D2MR92, A0A0D2N770, A0A0D2N8Z4, A0A0D2NR59, A0A0D2P0G1, A0A0D2PE28, A0A0D2PHQ0, A0A0D2PU49, A0A0D2QDX7, A0A0D2QER9, A0A0D2QGU4, A0A0D2QZ52, A0A0D2QZR9, A0A0D2RHG5, A0A0D2RJW9, A0A0D2RPX1, A0A0D2S639, A0A0D2S9K7, A0A0D2SKI3, A0A0D2SM53, A0A0D2SRA8, A0A0D2SXX1, A0A0D2SYF4, A0A0D2T074, A0A0D2TEF5, A0A0D2TKL9, A0A0D2TL57, A0A0D2TP94, A0A0D2TZ30, A0A0D2UCT9, A0A0D2UH71, A0A0D2UM19, A0A0D2V3A8, A0A0D2V530, A0A0D2V6J2, A0A0D2VHG9, A0A0D2VUI5, A0A0D2W3Y7, A0A0D2W4U1
Mixed, incl. Mitochondrial glycoprotein, and Short-chain carboxylesterase activity: A0A0D2N8Z4, A0A0D2NR59, A0A0D2PHQ0, A0A0D2PU49, A0A0D2QDX7, A0A0D2QER9, A0A0D2QGU4, A0A0D2QZR9, A0A0D2RJW9, A0A0D2S639, A0A0D2S9K7, A0A0D2SKI3, A0A0D2SXX1, A0A0D2SYF4, A0A0D2T074, A0A0D2TEF5, A0A0D2TKL9, A0A0D2TP94, A0A0D2UCT9, A0A0D2UH71, A0A0D2UM19, A0A0D2V3A8, A0A0D2V530, A0A0D2V6J2, A0A0D2VHG9, A0A0D2W4U1
Mixed, incl. Nickel cation binding, and Mitochondrial glycoprotein: A0A0D2PU49, A0A0D2QDX7, A0A0D2QER9, A0A0D2QGU4, A0A0D2QZR9, A0A0D2S639, A0A0D2SXX1, A0A0D2SYF4, A0A0D2T074, A0A0D2TEF5, A0A0D2TP94, A0A0D2UCT9, A0A0D2UH71, A0A0D2UM19, A0A0D2V6J2, A0A0D2VHG9, A0A0D2W4U1
Mostly uncharacterized, incl. Protein E6-like, and Mitochondrial glycoprotein: A0A0D2PU49, A0A0D2QDX7, A0A0D2QER9, A0A0D2QGU4, A0A0D2QZR9, A0A0D2S639, A0A0D2SXX1, A0A0D2T074, A0A0D2TEF5, A0A0D2TP94, A0A0D2VHG9
Mixed, incl. Protein E6-like, and Mitochondrial glycoprotein: A0A0D2PU49, A0A0D2QDX7, A0A0D2QER9, A0A0D2TP94, A0A0D2VHG9
Mitochondrial glycoprotein, and Solute carrier family 35 member SLC35F1/F2/F6: A0A0D2PHQ0, A0A0D2RJW9, A0A0D2SKI3, A0A0D2TKL9, A0A0D2V3A8
Mixed, incl. Optic atrophy 3-like, and ADP-ribosylation factor-like protein 8A/8B: A0A0D2LT35, A0A0D2MR92, A0A0D2N770, A0A0D2P0G1, A0A0D2PE28, A0A0D2QZ52, A0A0D2RHG5, A0A0D2RPX1, A0A0D2SM53, A0A0D2SRA8, A0A0D2TL57, A0A0D2TZ30
Mixed, incl. Optic atrophy 3-like, and ADP-ribosylation factor-like protein 8A/8B: A0A0D2LT35, A0A0D2MR92, A0A0D2P0G1, A0A0D2QZ52, A0A0D2RPX1, A0A0D2SRA8
Nuclear speck, and pre-mRNA 3-splice site binding: A0A0D2LW54, A0A0D2M5X3, A0A0D2MHC5, A0A0D2MTM3, A0A0D2MXX1, A0A0D2N214, A0A0D2NB80, A0A0D2NJC4, A0A0D2NQX4, A0A0D2PXM7, A0A0D2PXP6, A0A0D2Q396, A0A0D2Q652, A0A0D2Q7I9, A0A0D2QBV3, A0A0D2QDN0, A0A0D2QRD4, A0A0D2QRP2, A0A0D2R0N3, A0A0D2R2N4, A0A0D2R7E3, A0A0D2RB07, A0A0D2RJN7, A0A0D2RJU5, A0A0D2RKA9, A0A0D2RKL0, A0A0D2RNI6, A0A0D2RP20, A0A0D2RZA3, A0A0D2S3W2, A0A0D2SD39, A0A0D2SGA6, A0A0D2SJB1, A0A0D2SQ45, A0A0D2SSD6, A0A0D2SW68, A0A0D2T0I2, A0A0D2T234, A0A0D2T584, A0A0D2T7D8, A0A0D2T8Q0, A0A0D2TTF4, A0A0D2TVK6, A0A0D2TYN1, A0A0D2U4I2, A0A0D2UDG0, A0A0D2UIE4, A0A0D2ULC5, A0A0D2UVH9, A0A0D2UXL0, A0A0D2UY68, A0A0D2UZU1, A0A0D2V3U7, A0A0D2V459, A0A0D2V8M2, A0A0D2V8X7, A0A0D2VB82, A0A0D2VTV7, A0A0D2VUQ6, A0A0D2VZE2
Mixed, incl. Cellulose biosynthesis, and Fucose metabolic process: A0A0D2LVH3, A0A0D2ME04, A0A0D2MHY4, A0A0D2MIZ6, A0A0D2MKI9, A0A0D2MLG8, A0A0D2N6A6, A0A0D2N8D8, A0A0D2NLM3, A0A0D2NSM6, CelA3, A0A0D2PCY9, A0A0D2PDY6, A0A0D2PGC7, A0A0D2PSP5, A0A0D2Q447, A0A0D2Q6L0, A0A0D2Q6M3, A0A0D2Q8V3, A0A0D2QBN5, A0A0D2QHS1, A0A0D2QKF0, A0A0D2QLI2, A0A0D2QSW5, A0A0D2QV14, A0A0D2R6G4, A0A0D2R6H1, A0A0D2R974, A0A0D2RGU7, A0A0D2RNU9, A0A0D2RT66, A0A0D2RZL8, A0A0D2S3T0, A0A0D2S5W6, A0A0D2S6P5, A0A0D2SDY0, A0A0D2SFH9, A0A0D2SR89, A0A0D2SXI4, A0A0D2THU5, A0A0D2TR90, A0A0D2TRH9, A0A0D2U2M8, B456_N024800, A0A0D2UFP6, A0A0D2UKU3, A0A0D2UMZ4, A0A0D2UY63, A0A0D2V270, A0A0D2V4Q7, A0A0D2VBP8, A0A0D2VD23, A0A0D2VGV5, A0A0D2VHY4, A0A0D2VI55, A0A0D2VUK9, A0A0D2W4J3
Mixed, incl. Cellulose biosynthesis, and Fucose metabolic process: A0A0D2ME04, A0A0D2MHY4, A0A0D2MKI9, A0A0D2MLG8, A0A0D2N6A6, A0A0D2N8D8, A0A0D2NLM3, CelA3, A0A0D2PCY9, A0A0D2PDY6, A0A0D2PGC7, A0A0D2PSP5, A0A0D2Q447, A0A0D2Q6L0, A0A0D2Q6M3, A0A0D2Q8V3, A0A0D2QBN5, A0A0D2QHS1, A0A0D2QKF0, A0A0D2QLI2, A0A0D2QSW5, A0A0D2QV14, A0A0D2R6G4, A0A0D2R6H1, A0A0D2R974, A0A0D2RGU7, A0A0D2RNU9, A0A0D2RT66, A0A0D2RZL8, A0A0D2S3T0, A0A0D2S5W6, A0A0D2S6P5, A0A0D2SDY0, A0A0D2SR89, A0A0D2SXI4, A0A0D2U2M8, B456_N024800, A0A0D2UFP6, A0A0D2UKU3, A0A0D2UMZ4, A0A0D2UY63, A0A0D2V270, A0A0D2V4Q7, A0A0D2VBP8, A0A0D2VD23, A0A0D2VGV5, A0A0D2VHY4, A0A0D2VI55, A0A0D2VUK9, A0A0D2W4J3
Nuclear speck, and pre-mRNA 3-splice site binding: A0A0D2LW54, A0A0D2M5X3, A0A0D2MTM3, A0A0D2MXX1, A0A0D2N214, A0A0D2NB80, A0A0D2NQX4, A0A0D2PXM7, A0A0D2PXP6, A0A0D2Q396, A0A0D2Q652, A0A0D2Q7I9, A0A0D2QBV3, A0A0D2QDN0, A0A0D2QRD4, A0A0D2QRP2, A0A0D2R0N3, A0A0D2R2N4, A0A0D2R7E3, A0A0D2RB07, A0A0D2RJN7, A0A0D2RKA9, A0A0D2RKL0, A0A0D2RNI6, A0A0D2RP20, A0A0D2RZA3, A0A0D2S3W2, A0A0D2SD39, A0A0D2SGA6, A0A0D2SJB1, A0A0D2SQ45, A0A0D2SSD6, A0A0D2SW68, A0A0D2T0I2, A0A0D2T234, A0A0D2T584, A0A0D2T7D8, A0A0D2T8Q0, A0A0D2TTF4, A0A0D2TVK6, A0A0D2TYN1, A0A0D2U4I2, A0A0D2UDG0, A0A0D2UIE4, A0A0D2UVH9, A0A0D2UXL0, A0A0D2UY68, A0A0D2UZU1, A0A0D2V459, A0A0D2V8M2, A0A0D2V8X7, A0A0D2VB82, A0A0D2VTV7, A0A0D2VUQ6, A0A0D2VZE2
Mixed, incl. Cellulose biosynthesis, and Fucose metabolic process: A0A0D2ME04, A0A0D2MKI9, A0A0D2MLG8, A0A0D2N8D8, A0A0D2NLM3, CelA3, A0A0D2PCY9, A0A0D2PDY6, A0A0D2PSP5, A0A0D2Q6L0, A0A0D2Q6M3, A0A0D2Q8V3, A0A0D2QBN5, A0A0D2QHS1, A0A0D2QKF0, A0A0D2QLI2, A0A0D2QSW5, A0A0D2QV14, A0A0D2R6G4, A0A0D2R6H1, A0A0D2R974, A0A0D2RNU9, A0A0D2RT66, A0A0D2RZL8, A0A0D2S3T0, A0A0D2S5W6, A0A0D2S6P5, A0A0D2SR89, A0A0D2SXI4, A0A0D2U2M8, B456_N024800, A0A0D2UFP6, A0A0D2UKU3, A0A0D2UMZ4, A0A0D2UY63, A0A0D2V270, A0A0D2V4Q7, A0A0D2VBP8, A0A0D2VD23, A0A0D2VGV5, A0A0D2VHY4, A0A0D2VI55, A0A0D2VUK9, A0A0D2W4J3
Mixed, incl. Cellulose biosynthesis, and RNA recognition motif. (a.k.a. RRM, RBD, or RNP domain): A0A0D2ME04, A0A0D2MLG8, CelA3, A0A0D2PCY9, A0A0D2PDY6, A0A0D2PSP5, A0A0D2Q6L0, A0A0D2Q6M3, A0A0D2Q8V3, A0A0D2QBN5, A0A0D2QHS1, A0A0D2QLI2, A0A0D2QSW5, A0A0D2QV14, A0A0D2R974, A0A0D2RNU9, A0A0D2RT66, A0A0D2RZL8, A0A0D2S3T0, A0A0D2S5W6, A0A0D2SR89, A0A0D2SXI4, B456_N024800, A0A0D2UY63, A0A0D2V270, A0A0D2V4Q7, A0A0D2VGV5, A0A0D2VHY4, A0A0D2VI55, A0A0D2VUK9, A0A0D2W4J3
Mixed, incl. Cellulose biosynthesis, and RNA recognition motif. (a.k.a. RRM, RBD, or RNP domain): A0A0D2ME04, A0A0D2MLG8, CelA3, A0A0D2PCY9, A0A0D2PSP5, A0A0D2Q6L0, A0A0D2Q6M3, A0A0D2Q8V3, A0A0D2QHS1, A0A0D2R974, A0A0D2RT66, A0A0D2RZL8, A0A0D2S3T0, A0A0D2S5W6, B456_N024800, A0A0D2V4Q7, A0A0D2VHY4, A0A0D2VI55, A0A0D2W4J3
Mixed, incl. Cellulose biosynthesis, and AKT phosphorylates targets in the cytosol: A0A0D2ME04, A0A0D2MLG8, A0A0D2Q6M3, A0A0D2Q8V3, A0A0D2QHS1, A0A0D2R974, A0A0D2RT66, A0A0D2RZL8, B456_N024800, A0A0D2W4J3
Mixed, incl. AKT phosphorylates targets in the cytosol, and Homeodomain, ZF-HD class: A0A0D2ME04, A0A0D2QHS1, A0A0D2R974, B456_N024800, A0A0D2W4J3
Mixed, incl. Cellulose biosynthesis, and RNA recognition motif. (a.k.a. RRM, RBD, or RNP domain): CelA3, A0A0D2PCY9, A0A0D2Q6L0, A0A0D2S3T0, A0A0D2S5W6, A0A0D2V4Q7, A0A0D2VHY4
Mostly uncharacterized, incl. Regulation of translation in response to stress, and Cellular response to sulfur starvation: A0A0D2PDY6, A0A0D2QBN5, A0A0D2QLI2, A0A0D2QSW5, A0A0D2QV14, A0A0D2RNU9, A0A0D2SR89, A0A0D2SXI4, A0A0D2UY63, A0A0D2V270, A0A0D2VGV5, A0A0D2VUK9
Mixed, incl. RNA recognition motif. (a.k.a. RRM, RBD, or RNP domain), and ZF-HD protein dimerisation region: A0A0D2PDY6, A0A0D2SR89, A0A0D2V270, A0A0D2VGV5, A0A0D2VUK9
Nuclear speck, and pre-mRNA 3-splice site binding: A0A0D2LW54, A0A0D2M5X3, A0A0D2MTM3, A0A0D2NB80, A0A0D2NQX4, A0A0D2PXM7, A0A0D2PXP6, A0A0D2Q396, A0A0D2Q652, A0A0D2Q7I9, A0A0D2QBV3, A0A0D2QDN0, A0A0D2QRD4, A0A0D2QRP2, A0A0D2R0N3, A0A0D2R2N4, A0A0D2R7E3, A0A0D2RB07, A0A0D2RJN7, A0A0D2RKA9, A0A0D2RKL0, A0A0D2RNI6, A0A0D2RP20, A0A0D2RZA3, A0A0D2S3W2, A0A0D2SD39, A0A0D2SJB1, A0A0D2SQ45, A0A0D2SW68, A0A0D2T0I2, A0A0D2T584, A0A0D2T7D8, A0A0D2T8Q0, A0A0D2TTF4, A0A0D2TVK6, A0A0D2TYN1, A0A0D2U4I2, A0A0D2UDG0, A0A0D2UIE4, A0A0D2UVH9, A0A0D2UXL0, A0A0D2UY68, A0A0D2UZU1, A0A0D2V459, A0A0D2V8M2, A0A0D2V8X7, A0A0D2VB82, A0A0D2VTV7, A0A0D2VUQ6, A0A0D2VZE2
Mixed, incl. Cellular response to sulfur starvation, and Protein of unknown function (DUF616): A0A0D2QLI2, A0A0D2QSW5, A0A0D2QV14, A0A0D2RNU9, A0A0D2UY63
Mixed, incl. Cellulose biosynthesis, and AKT phosphorylates targets in the cytosol: A0A0D2MKI9, A0A0D2N8D8, A0A0D2NLM3, A0A0D2QKF0, A0A0D2R6G4, A0A0D2R6H1, A0A0D2S6P5, A0A0D2U2M8, A0A0D2UFP6, A0A0D2UKU3, A0A0D2UMZ4, A0A0D2VBP8, A0A0D2VD23
Mixed, incl. Calmodulin binding protein-like, N-terminal domain, and Cellulose biosynthesis: A0A0D2N8D8, A0A0D2NLM3, A0A0D2QKF0, A0A0D2R6H1, A0A0D2UKU3, A0A0D2UMZ4, A0A0D2VD23
Mixed, incl. AKT phosphorylates targets in the cytosol, and Cellulose biosynthesis: A0A0D2MKI9, A0A0D2R6G4, A0A0D2S6P5, A0A0D2U2M8, A0A0D2UFP6, A0A0D2VBP8
Nuclear speck, and U2 auxiliary factor small subunit: A0A0D2LW54, A0A0D2MTM3, A0A0D2NQX4, A0A0D2PXM7, A0A0D2PXP6, A0A0D2Q396, A0A0D2Q652, A0A0D2Q7I9, A0A0D2QBV3, A0A0D2QDN0, A0A0D2QRD4, A0A0D2QRP2, A0A0D2R0N3, A0A0D2R2N4, A0A0D2R7E3, A0A0D2RB07, A0A0D2RJN7, A0A0D2RKA9, A0A0D2RKL0, A0A0D2RNI6, A0A0D2RP20, A0A0D2RZA3, A0A0D2S3W2, A0A0D2SD39, A0A0D2SJB1, A0A0D2SQ45, A0A0D2SW68, A0A0D2T0I2, A0A0D2T584, A0A0D2T7D8, A0A0D2TTF4, A0A0D2TYN1, A0A0D2U4I2, A0A0D2UDG0, A0A0D2UIE4, A0A0D2UVH9, A0A0D2UXL0, A0A0D2UY68, A0A0D2UZU1, A0A0D2V459, A0A0D2V8M2, A0A0D2VB82, A0A0D2VTV7, A0A0D2VZE2
Mixed, incl. Protein of unknown function DUF639, and QWRF family: A0A0D2MHY4, A0A0D2N6A6, A0A0D2PGC7, A0A0D2Q447, A0A0D2RGU7, A0A0D2SDY0
Mixed, incl. Protein of unknown function (DUF616), and Tetraspani, plant: A0A0D2LVH3, A0A0D2MIZ6, A0A0D2NSM6, A0A0D2SFH9, A0A0D2THU5
Nuclear speck: A0A0D2LW54, A0A0D2MTM3, A0A0D2NQX4, A0A0D2PXM7, A0A0D2Q396, A0A0D2Q652, A0A0D2QBV3, A0A0D2QDN0, A0A0D2QRP2, A0A0D2R2N4, A0A0D2R7E3, A0A0D2RB07, A0A0D2RKA9, A0A0D2RKL0, A0A0D2SD39, A0A0D2SJB1, A0A0D2SQ45, A0A0D2SW68, A0A0D2T0I2, A0A0D2T584, A0A0D2T7D8, A0A0D2TTF4, A0A0D2U4I2, A0A0D2UDG0, A0A0D2UIE4, A0A0D2UVH9, A0A0D2UXL0, A0A0D2UY68, A0A0D2UZU1, A0A0D2V459, A0A0D2V8M2, A0A0D2VB82, A0A0D2VZE2
Mixed, incl. Zinc finger protein 3-like, and ZF-HD homeobox protein, Cys/His-rich dimerisation domain: A0A0D2P059, A0A0D2T2Z5, A0A0D2TR61, A0A0D2U1M1, A0A0D2V3S8
Nuclear speck: A0A0D2MTM3, A0A0D2NQX4, A0A0D2PXM7, A0A0D2Q396, A0A0D2Q652, A0A0D2QRP2, A0A0D2R2N4, A0A0D2R7E3, A0A0D2RB07, A0A0D2RKA9, A0A0D2RKL0, A0A0D2SD39, A0A0D2SQ45, A0A0D2SW68, A0A0D2T584, A0A0D2TTF4, A0A0D2U4I2, A0A0D2UDG0, A0A0D2UIE4, A0A0D2UVH9, A0A0D2UXL0, A0A0D2UY68, A0A0D2UZU1, A0A0D2V459, A0A0D2V8M2, A0A0D2VB82, A0A0D2VZE2
Mixed, incl. C2 domain, and Calmodulin binding protein-like, N-terminal domain: A0A0D2PSC3, A0A0D2R1W2, A0A0D2RSM4, A0A0D2TYH6, A0A0D2U0K5
Mixed, incl. Cellulose biosynthesis, and Protein of unknown function (DUF616): A0A0D2N4F0, A0A0D2QTT2, A0A0D2S6M1, A0A0D2SAT8, A0A0D2SSB4, A0A0D2STH9
